# Pentose phosphate pathway - Sphingomonas hankookensis
KEGG pathway shan00030
Organism: Sphingomonas hankookensis (Prokaryotes > Bacteria > Alphaproteobacteria > Sphingomonas)
Projected from a reference pathway through KEGG orthologs, so not all of it need apply to this organism.
Class: Metabolism > Carbohydrate metabolism

The pentose phosphate pathway is a process of glucose turnover that produces NADPH as reducing equivalents and pentoses as essential parts of nucleotides. There are two different phases in the pathway. One is irreversible oxidative phase in which glucose-6P is converted to ribulose-5P by oxidative decarboxylation, and NADPH is generated. The other is reversible non-oxidative phase in which phosphorylated sugars are interconverted to generate xylulose-5P, ribulose-5P, and ribose-5P. Phosphoribosyl pyrophosphate (PRPP) formed from ribose-5P is an activated compound used in the biosynthesis of histidine and purine/pyrimidine nucleotides. This pathway map also shows the Entner-Doudoroff pathway where 6-P-gluconate is dehydrated and then cleaved into pyruvate and glyceraldehyde-3P.

## Pentose phosphate pathway, non-oxidative phase, fructose-6P => ribose-5P (module M00007, complete in this genome)
Step 1: D-Fructose 6-phosphate + D-Glyceraldehyde 3-phosphate <=> D-Erythrose 4-phosphate + D-Xylulose 5-phosphate (R01067, EC 2.2.1.1). Catalysed by transketolase: tkt (PPZ50_09320).
Step 2: D-Erythrose 4-phosphate + D-Fructose 6-phosphate <=> Sedoheptulose 7-phosphate + D-Glyceraldehyde 3-phosphate. Sedoheptulose 7-phosphate + D-Glyceraldehyde 3-phosphate <=> D-Erythrose 4-phosphate + D-Fructose 6-phosphate (R08575, EC 2.2.1.2). Catalysed by transaldolase: fsa (PPZ50_05530).
Step 3: Sedoheptulose 7-phosphate + D-Glyceraldehyde 3-phosphate <=> D-Ribose 5-phosphate + D-Xylulose 5-phosphate (R01641, EC 2.2.1.1). Catalysed by transketolase: tkt.
Step 4: D-Xylulose 5-phosphate <=> D-Ribulose 5-phosphate. D-Ribulose 5-phosphate <=> D-Xylulose 5-phosphate (R01529, EC 5.1.3.1). Catalysed by ribulose-phosphate 3-epimerase: rpe (PPZ50_03430).
Step 5: D-Ribulose 5-phosphate <=> D-Ribose 5-phosphate. D-Ribose 5-phosphate <=> D-Ribulose 5-phosphate (R01056, EC 5.3.1.6). Catalysed by ribose 5-phosphate isomerase B: rpiB (PPZ50_04595).

## Entner-Doudoroff pathway, glucose-6P => glyceraldehyde-3P + pyruvate (module M00008, complete in this genome)
Step 1: beta-D-Glucose 6-phosphate => D-Glucono-1,5-lactone 6-phosphate. beta-D-Glucose 6-phosphate + NADP+ <=> D-Glucono-1,5-lactone 6-phosphate + NADPH + H+ (R02736, EC 1.1.1.363, 1.1.1.49). Catalysed by glucose-6-phosphate 1-dehydrogenase: zwf (PPZ50_12285).
Step 2: D-Glucono-1,5-lactone 6-phosphate => 6-Phospho-D-gluconate. D-Glucono-1,5-lactone 6-phosphate + H2O <=> 6-Phospho-D-gluconate (R02035, EC 3.1.1.31). Catalysed by 6-phosphogluconolactonase: pgl (PPZ50_12290).
Step 3: 6-Phospho-D-gluconate => 2-Dehydro-3-deoxy-6-phospho-D-gluconate. 6-Phospho-D-gluconate <=> 2-Dehydro-3-deoxy-6-phospho-D-gluconate + H2O (R02036, EC 4.2.1.12). Catalysed by phosphogluconate dehydratase: edd (PPZ50_12295).
Step 4: 2-Dehydro-3-deoxy-6-phospho-D-gluconate <=> D-Glyceraldehyde 3-phosphate + Pyruvate (R05605, EC 4.1.2.14). Catalysed by 2-dehydro-3-deoxyphosphogluconate aldolase / (4S)-4-hydroxy-2-oxoglutarate aldolase: eda (PPZ50_12305).

## Pentose phosphate pathway (Pentose phosphate cycle) (module M00004, partly present)
Step 1: beta-D-Glucose 6-phosphate => D-Glucono-1,5-lactone 6-phosphate. Reaction R02736 (zwf), as in step 1 of module M00008. Alternatively: beta-D-Glucose 6-phosphate + NAD+ <=> D-Glucono-1,5-lactone 6-phosphate + NADH + H+ (R10907, EC 1.1.1.363). Catalysed by glucose-6-phosphate 1-dehydrogenase: zwf.
Step 2: D-Glucono-1,5-lactone 6-phosphate => 6-Phospho-D-gluconate. Reaction R02035 (pgl), as in step 2 of module M00008.
Step 3: 6-Phospho-D-gluconate => D-Ribulose 5-phosphate. Reaction R01528 or R10221. No gene is listed for this step.
Step 4: D-Ribulose 5-phosphate <=> D-Xylulose 5-phosphate. Reaction R01529 (rpe), as in step 4 of module M00007.
Step 5: From the product of step 3: D-Ribulose 5-phosphate <=> D-Ribose 5-phosphate. Reaction R01056 (rpiB), as in step 5 of module M00007.
Step 6: D-Ribose 5-phosphate + D-Xylulose 5-phosphate <=> Sedoheptulose 7-phosphate + D-Glyceraldehyde 3-phosphate. Reaction R01641 (tkt), as in step 3 of module M00007.
Step 7: Sedoheptulose 7-phosphate + D-Glyceraldehyde 3-phosphate <=> D-Erythrose 4-phosphate + D-Fructose 6-phosphate. Reaction R08575 (fsa), as in step 2 of module M00007.
Step 8: D-Erythrose 4-phosphate + D-Xylulose 5-phosphate <=> D-Fructose 6-phosphate + D-Glyceraldehyde 3-phosphate. Reaction R01067 (tkt), as in step 1 of module M00007.
Step 9: D-Fructose 6-phosphate <=> alpha-D-Glucose 6-phosphate. alpha-D-Glucose 6-phosphate <=> D-Fructose 6-phosphate (R13199, EC 5.3.1.9). Catalysed by glucose-6-phosphate isomerase: pgi (PPZ50_08085).
Step 10: alpha-D-Glucose 6-phosphate <=> beta-D-Glucose 6-phosphate (R02739, EC 5.3.1.9). Catalysed by glucose-6-phosphate isomerase: pgi.

## Further reactions
- D-Fructose 1,6-bisphosphate <=> D-Glyceraldehyde 3-phosphate. D-Fructose 1,6-bisphosphate <=> Glycerone phosphate + D-Glyceraldehyde 3-phosphate (R01068, EC 4.1.2.13). Catalysed by fructose-bisphosphate aldolase, class I: PPZ50_09350.
- D-Ribose 5-phosphate <=> 5-Phospho-alpha-D-ribose 1-diphosphate. ATP + D-Ribose 5-phosphate <=> AMP + 5-Phospho-alpha-D-ribose 1-diphosphate (R01049, EC 2.7.6.1). Catalysed by ribose-phosphate pyrophosphokinase: PPZ50_01710.
- 2-Dehydro-3-deoxy-D-gluconate => 2-Dehydro-3-deoxy-6-phospho-D-gluconate. ATP + 2-Dehydro-3-deoxy-D-gluconate <=> ADP + 2-Dehydro-3-deoxy-6-phospho-D-gluconate (R01541, EC 2.7.1.45). Catalysed by 2-dehydro-3-deoxygluconokinase: PPZ50_08935.
- D-Fructose 1,6-bisphosphate => D-Fructose 6-phosphate. D-Fructose 1,6-bisphosphate + H2O <=> D-Fructose 6-phosphate + Orthophosphate (R00762, EC 3.1.3.11). Catalysed by fructose-1,6-bisphosphatase II / sedoheptulose-1,7-bisphosphatase: glpX (PPZ50_02830).
- alpha-D-Glucose 6-phosphate <=> beta-D-Fructose 6-phosphate (R02740, EC 5.3.1.9). Catalysed by glucose-6-phosphate isomerase: pgi.
- D-Gluconic acid => 6-Phospho-D-gluconate. ATP + D-Gluconic acid <=> ADP + 6-Phospho-D-gluconate (R01737, EC 2.7.1.12). Catalysed by gluconokinase: PPZ50_11010.
- alpha-D-Ribose 1-phosphate <=> D-Ribose 5-phosphate (R01057, EC 5.4.2.2). Catalysed by phosphoglucomutase: PPZ50_16725.
- D-Glucose => D-Glucono-1,5-lactone. D-Glucose + Ubiquinone <=> D-Glucono-1,5-lactone + Ubiquinol (R06620, EC 1.1.5.2). Catalysed by quinoprotein glucose dehydrogenase: PPZ50_11125.

## Modules complete in this genome
- Glucuronate degradation, glucuronate => pyruvate + glyceraldehyde-3P (M00061)
- PRPP biosynthesis, ribose-5P => PRPP (M00005)
- Pentose phosphate pathway, non-oxidative phase, fructose-6P => ribose-5P (M00007)
- Entner-Doudoroff pathway, glucose-6P => glyceraldehyde-3P + pyruvate (M00008)
